# Protein modification > phosphorylation > protein serine/threonine phosphatase superfamily > PPM/PP2C Mn/Mg-dependent phosphatase families > clade D phosphatase

Organism: Lonicera japonica
Source: MapMan bin assignment (PLAZA 5.0)

Genes assigned to this bin (13):
- Lj1A927G60
- Lj1A928T67
- Lj2A484T42
- Lj2C366G13
- Lj3C976G2
- Lj4A225T59
- Lj5A177T63
- Lj5A217T98
- Lj6C692G9
- Lj7A87T52
- Lj9A397G32
- Lj9A399G28
- Lj9C326T13

Identifier: 18.4.25.2.4
Parent bin: Protein modification > phosphorylation > protein serine/threonine phosphatase superfamily > PPM/PP2C Mn/Mg-dependent phosphatase families
